Organism: Penicillium nalgiovense. Proteins placed by automatic annotation (unreviewed entries).

Sub-pathway: L-homocysteine from S-adenosyl-L-homocysteine
Step 1 of 1: adenosylhomocysteinase (EC 3.13.2.1). Genes: PENNAL_c0036G11565 (A0A1V6Y565)
  S-adenosyl-L-homocysteine + H2O = L-homocysteine + adenosine [RHEA:21708]

Pathway: L-homocysteine biosynthesis (amino-acid biosynthesis) in Penicillium nalgiovense.
